RNA biosynthesis > organelle machinery > RNA polymerase activities > plastid-encoded RNA polymerase (PEP) complex > regulatory co-factor components > component TAC15
Schrenkiella parvula, MapMan bin assignment (PLAZA 5.0)

Identifier: 15.6.1.2.3.5
Parent bin: RNA biosynthesis > organelle machinery > RNA polymerase activities > plastid-encoded RNA polymerase (PEP) complex > regulatory co-factor components

Genes assigned to this bin (1):
- Sp6g16240
